beta-Alanine metabolism - Pseudomonas salmasensis
KEGG pathway psam00410
Organism: Pseudomonas salmasensis (Prokaryotes > Bacteria > other Gammaproteobacteria > Pseudomonas)
Projected from a reference pathway through KEGG orthologs, so not all of it need apply to this organism.
Only part of this genome's gene assignments is listed here.
Class: Metabolism > Metabolism of other amino acids

Pyrimidine degradation, uracil => beta-alanine, thymine => 3-aminoisobutanoate (module M00046, complete in this genome):
1. Uracil <=> 5,6-Dihydrouracil. 5,6-Dihydrouracil + NAD+ <=> Uracil + NADH + H+ (R00977, EC 1.3.1.1). Catalysed by dihydropyrimidine dehydrogenase (NAD+) subunit PreT: HU731_005010; dihydropyrimidine dehydrogenase (NAD+) subunit PreA: preA (HU731_005015).
2. 5,6-Dihydrouracil <=> 3-Ureidopropionate. 5,6-Dihydrouracil + H2O <=> 3-Ureidopropionate (R02269, EC 3.5.2.2). Catalysed by dihydropyrimidinase: hydA (HU731_005005).
3. 3-Ureidopropionate <=> beta-Alanine. 3-Ureidopropionate + H2O <=> beta-Alanine + CO2 + Ammonia (R00905, EC 3.5.1.6). Catalysed by beta-ureidopropionase / N-carbamoyl-L-amino-acid hydrolase: HU731_004995, HU731_005250, HU731_023260.
4. New starting compound: Thymine => (R)-5,6-Dihydrothymine. (R)-5,6-Dihydrothymine + NAD+ <=> Thymine + NADH + H+ (R11026, EC 1.3.1.1). Catalysed by dihydropyrimidine dehydrogenase (NAD+) subunit PreT: HU731_005010; dihydropyrimidine dehydrogenase (NAD+) subunit PreA: preA.
5. (R)-5,6-Dihydrothymine => (R)-3-Ureidoisobutyrate. (R)-5,6-Dihydrothymine + H2O <=> (R)-3-Ureidoisobutyrate (R03055, EC 3.5.2.2). Catalysed by dihydropyrimidinase: hydA.
6. (R)-3-Ureidoisobutyrate => (R)-3-Amino-2-methylpropanoate. (R)-3-Ureidoisobutyrate + H2O <=> (R)-3-Amino-2-methylpropanoate + CO2 + Ammonia (R04666, EC 3.5.1.6). Catalysed by beta-ureidopropionase / N-carbamoyl-L-amino-acid hydrolase: HU731_004995, HU731_005250, HU731_023260.

Further reactions:
  Propanoyl-CoA <=> Propenoyl-CoA. Electron-transferring flavoprotein + Propanoyl-CoA <=> Reduced electron-transferring flavoprotein + Propenoyl-CoA (R04432, EC 1.3.8.1). Catalysed by butyryl-CoA dehydrogenase: HU731_001530.
  Propanoyl-CoA <=> Propenoyl-CoA. Propanoyl-CoA + Oxygen <=> Propenoyl-CoA + Hydrogen peroxide (R12356, EC 1.3.3.6). Catalysed by acyl-CoA oxidase: HU731_001890.
  Propenoyl-CoA <=> 3-Hydroxypropionyl-CoA. 3-Hydroxypropionyl-CoA <=> Propenoyl-CoA + H2O (R03045, EC 4.2.1.17). Catalysed by enoyl-CoA hydratase: HU731_001535; 3-hydroxyacyl-CoA dehydrogenase / enoyl-CoA hydratase / 3-hydroxybutyryl-CoA epimerase: HU731_008410; 3-hydroxyacyl-CoA dehydrogenase / enoyl-CoA hydratase / 3-hydroxybutyryl-CoA epimerase / enoyl-CoA isomerase: fadB (HU731_023570).
  3-Oxopropanoate => Acetyl-CoA. 3-Oxopropanoate + CoA + NAD+ <=> Acetyl-CoA + CO2 + NADH + H+ (R00705, EC 1.2.1.18, 1.2.1.27). Catalysed by malonate-semialdehyde dehydrogenase (acetylating) / methylmalonate-semialdehyde dehydrogenase: HU731_011200, HU731_019385, HU731_027935.
  3-Oxopropanoate => Acetyl-CoA. 3-Oxopropanoate + CoA + NADP+ <=> Acetyl-CoA + CO2 + NADPH + H+ (R00706, EC 1.2.1.18). Catalysed by malonate-semialdehyde dehydrogenase (acetylating) / methylmalonate-semialdehyde dehydrogenase: HU731_011200, HU731_019385, HU731_027935.
  3-Oxopropanoate <=> beta-Alanine. L-Alanine + 3-Oxopropanoate <=> Pyruvate + beta-Alanine (R00907, EC 2.6.1.18). Catalysed by beta-alanine--pyruvate transaminase: HU731_019380.
  beta-Alanine <=> 3-Oxopropanoate. beta-Alanine + 2-Oxoglutarate <=> 3-Oxopropanoate + L-Glutamate (R00908, EC 2.6.1.19). Catalysed by 4-aminobutyrate aminotransferase / (S)-3-amino-2-methylpropionate transaminase / 5-aminovalerate transaminase: HU731_021680.
  beta-Alanine => Pantothenate. ATP + (R)-Pantoate + beta-Alanine <=> AMP + Diphosphate + Pantothenate (R02473, EC 6.3.2.1). Catalysed by pantoate--beta-alanine ligase: panC (HU731_011395).

Modules complete in this genome:
  Pyrimidine degradation, uracil => beta-alanine, thymine => 3-aminoisobutanoate (M00046)
